1-butanol autotrophic biosynthesis (engineered) in Scytosiphon promiscuus
Subsystem of 16bestgem Scytosiphon promiscuus MALE, a genome-scale metabolic model of Scytosiphon promiscuus. It holds 5 reactions and 37 genes.

1. 2-Phospho-D-glycerate hydro-lyase (2PGADEHYDRAT-RXN)
   2-phospho-D-glycerate <-> phosphoenolpyruvate + H2O  (cytosol)
   Genes: (S_promiscuus_M_contig14_2866_1) or (S_promiscuus_M_contig4_12123_1) or (S_promiscuus_M_contig13_2275_1) or (S_promiscuus_M_contig30_9597_1)

2. ATP:pyruvate O2-phosphotransferase (PEPDEPHOS-RXN)
   H+ + phosphoenolpyruvate + ADP -> pyruvate + ATP  (cytosol)
   Genes: (S_promiscuus_M_contig14_2867_1) or (S_promiscuus_M_contig42_13280_1) or (S_promiscuus_M_contig3_9101_1) or (S_promiscuus_M_contig5_14930_1) or (S_promiscuus_M_contig1_561_1)

3. pyruvate dehydrogenase (NAD+) (PYRUVDEH-RXN)
   pyruvate + NAD+ + CoA -> acetyl-CoA + CO2 + NADH  (cytosol)
   Genes: (S_promiscuus_M_contig1_525_1) or (S_promiscuus_M_contig28_8214_1) or (S_promiscuus_M_contig38_11524_1) or (S_promiscuus_M_contig2_5591_1) or (S_promiscuus_M_contig33_10563_1)

4. phosphoglycerate mutase (3PGAREARR-RXN)
   2-phospho-D-glycerate <-> 3-phospho-D-glycerate  (cytosol)
   Genes: (S_promiscuus_M_contig9_19031_1) or (S_promiscuus_M_contig3_8798_1) or (S_promiscuus_M_contig3_9419_1 and S_promiscuus_M_contig3_9418_1) or (S_promiscuus_M_contig26_7517_1) or (S_promiscuus_M_contig39_11801_1) or (S_promiscuus_M_contig1_509_1) or (S_promiscuus_M_contig52_15290_1) or (S_promiscuus_M_contig59_15895_1) or (S_promiscuus_M_contig31_9927_1) or (S_promiscuus_M_contig36_11178_1) or (S_promiscuus_M_contig14_2893_1) or (S_promiscuus_M_contig9_19121_1)

5. ATP:3-phospho-D-glycerate 1-phosphotransferase (PHOSGLYPHOS-RXN)
   3-phospho-D-glycerate + ATP <-> 3-phospho-D-glyceroyl phosphate + ADP  (cytosol)
   Genes: (S_promiscuus_M_contig2_5305_1) or (S_promiscuus_M_contig4_12654_1) or (S_promiscuus_M_contig19_4571_1) or (S_promiscuus_M_contig36_11152_1) or (S_promiscuus_M_contig19_4481_1) or (S_promiscuus_M_contig34_10779_1) or (S_promiscuus_M_contig22_6421_1) or (S_promiscuus_M_contig23_6772_1) or (S_promiscuus_M_contig19_4571_1 and S_promiscuus_M_contig36_11152_1) or (S_promiscuus_M_contig5_14564_1 and S_promiscuus_M_contig22_6421_1 and S_promiscuus_M_contig5_14565_1)

Genes: S_promiscuus_M_contig14_2866_1, S_promiscuus_M_contig4_12123_1, S_promiscuus_M_contig13_2275_1, S_promiscuus_M_contig30_9597_1, S_promiscuus_M_contig9_19031_1, S_promiscuus_M_contig3_8798_1, S_promiscuus_M_contig3_9419_1, S_promiscuus_M_contig3_9418_1, S_promiscuus_M_contig26_7517_1, S_promiscuus_M_contig39_11801_1, S_promiscuus_M_contig1_509_1, S_promiscuus_M_contig52_15290_1, S_promiscuus_M_contig59_15895_1, S_promiscuus_M_contig31_9927_1, S_promiscuus_M_contig36_11178_1, S_promiscuus_M_contig14_2893_1, S_promiscuus_M_contig9_19121_1, S_promiscuus_M_contig14_2867_1, S_promiscuus_M_contig42_13280_1, S_promiscuus_M_contig3_9101_1, S_promiscuus_M_contig5_14930_1, S_promiscuus_M_contig1_561_1, S_promiscuus_M_contig2_5305_1, S_promiscuus_M_contig4_12654_1, S_promiscuus_M_contig19_4571_1, S_promiscuus_M_contig36_11152_1, S_promiscuus_M_contig19_4481_1, S_promiscuus_M_contig34_10779_1, S_promiscuus_M_contig22_6421_1, S_promiscuus_M_contig23_6772_1, S_promiscuus_M_contig5_14564_1, S_promiscuus_M_contig5_14565_1, S_promiscuus_M_contig1_525_1, S_promiscuus_M_contig28_8214_1, S_promiscuus_M_contig38_11524_1, S_promiscuus_M_contig2_5591_1, S_promiscuus_M_contig33_10563_1